Organism: Pseudomonas paraeruginosa. Proteins placed by automatic annotation (unreviewed entries).

Member: GDP-mannose 6-dehydrogenase (EC 1.1.1.132). Genes: algD (CSB93_2752, A0A2R3IVI3)
  GDP-alpha-D-mannose + 2 NAD(+) + H2O = GDP-alpha-D-mannuronate + 2 NADH + 3 H(+) [RHEA:21728]
Other members. Genes: CSB93_2744 (A0A2R3INT3), CSB93_2743 (A0A2R3IQ91), CSB93_2742 (A0A2R3ISZ6), CSB93_2746 (A0A2R3IVQ4)

Pathway: alginate biosynthesis (glycan biosynthesis) in Pseudomonas paraeruginosa.
